Pathway: Monobactam biosynthesis - Spirosoma aureum
KEGG pathway spib00261
Organism: Spirosoma aureum (Prokaryotes > Bacteria > Bacteroidota > Spirosoma)
The steps and any description are KEGG's general ones. This genome's genes are matched to them by orthology.
Class: Metabolism > Biosynthesis of other secondary metabolites

[Reactions]
L-Aspartate => 4-Phospho-L-aspartate. ATP + L-Aspartate <=> ADP + 4-Phospho-L-aspartate (R00480, EC 2.7.2.4). Catalysed by aspartate kinase: G8759_02510, G8759_03265; bifunctional aspartokinase / homoserine dehydrogenase 1: thrA (G8759_06350).
Sulfate => Adenylyl sulfate. ATP + Sulfate <=> Diphosphate + Adenylyl sulfate (R00529, EC 2.7.7.4). Catalysed by sulfate adenylyltransferase subunit 1: G8759_20500; sulfate adenylyltransferase subunit 2: cysD (G8759_20495).
Pyruvate + L-Aspartate 4-semialdehyde => (2S,4S)-4-Hydroxy-2,3,4,5-tetrahydrodipicolinate. L-Aspartate 4-semialdehyde + Pyruvate <=> (2S,4S)-4-Hydroxy-2,3,4,5-tetrahydrodipicolinate + H2O (R10147, EC 4.3.3.7). Catalysed by 4-hydroxy-tetrahydrodipicolinate synthase: G8759_13770, G8759_25935.
(2S,4S)-4-Hydroxy-2,3,4,5-tetrahydrodipicolinate => 2,3,4,5-Tetrahydrodipicolinate. 2,3,4,5-Tetrahydrodipicolinate + NAD+ + H2O <=> (2S,4S)-4-Hydroxy-2,3,4,5-tetrahydrodipicolinate + NADH + H+ (R04198, EC 1.17.1.8). Catalysed by 4-hydroxy-tetrahydrodipicolinate reductase: dapB (G8759_32075).
(2S,4S)-4-Hydroxy-2,3,4,5-tetrahydrodipicolinate => 2,3,4,5-Tetrahydrodipicolinate. 2,3,4,5-Tetrahydrodipicolinate + NADP+ + H2O <=> (2S,4S)-4-Hydroxy-2,3,4,5-tetrahydrodipicolinate + NADPH + H+ (R04199, EC 1.17.1.8). Catalysed by 4-hydroxy-tetrahydrodipicolinate reductase: dapB.
(S)-4-Hydroxymandelate => 4-Hydroxyphenylglyoxylate. (S)-4-Hydroxymandelate + Oxygen <=> 4-Hydroxyphenylglyoxylate + Hydrogen peroxide (R06633, EC 1.1.3.46). Catalysed by 4-hydroxymandelate oxidase: G8759_31000.

[Other genes on the map]
G8759_00180: aspartate-semialdehyde dehydrogenase [K00133; EC 1.2.1.11]
